Organism: Medicago truncatula
Source: MapMan bin assignment (PLAZA 5.0)

Regulatory factor (4):
Medtr5g095720, Medtr3g098990, Medtr3g058970, Medtr5g096450

MapMan bin: Chromatin organisation > chromatin structure > structure modulation
Identifier: 12.1.4
Parent bin: Chromatin organisation > chromatin structure
Child terms with annotated genes: Chromatin organisation > chromatin structure > structure modulation > regulatory factor (DEK) (4)
